L-histidine degradation into L-glutamate in Anoxybacillus pushchinoensis

Class: Amino-acid degradation. Proteins placed by automatic annotation (unreviewed entries).

Sub-pathway: N-formimidoyl-L-glutamate from L-histidine
Step 1 of 3: histidine ammonia-lyase (EC 4.3.1.3). Genes: hutH (SAMN05216169_105613, A0A1I0TY45)
  L-histidine = trans-urocanate + NH4(+) [RHEA:21232]
